Organism: Cyanidioschyzon merolae
Source: MapMan bin assignment (Mercator4 X4, Ensembl Plants 39)

Genes assigned to this bin (1):
- CYME_CMS136C (probable N2,N2-dimethylguanosine tRNA methyltransferase)

MapMan bin: RNA processing > RNA modification > rRNA/tRNA methylation > TRM1 tRNA guanosine-methyltransferase
Identifier: 16.7.7.14
Parent bin: RNA processing > RNA modification > rRNA/tRNA methylation
